MapMan bin: Protein biosynthesis > organelle machinery > plastidial ribosome > small ribosomal subunit proteome > component psPSRP4
Species: Triticum aestivum
Database: MapMan bin assignment (PLAZA 5.0)
Identifier: 17.7.2.2.24
Parent bin: Protein biosynthesis > organelle machinery > plastidial ribosome > small ribosomal subunit proteome

Genes assigned to this bin (3):
- LOC123147933 (30S ribosomal protein S31, chloroplastic)
- LOC123161610 (30S ribosomal protein S31, chloroplastic)
- LOC123168886 (30S ribosomal protein S31, chloroplastic)
